One subsystem of EMBL GEMs Streptomyces pathocidini NRRL B 24287, a genome-scale metabolic model of Streptomyces pathocidini NRRL B 24287: 34 reactions and 32 genes.
The model file names no subsystems; reactions are grouped by the subsystem or pathway that their identifiers have in BiGG, VMH, KEGG or MetaCyc, so a group may be only a fragment of its pathway.

reaction | equation | compartment | EC | gene rule | PMID
Acetylornithine deacetylase | N2-Acetyl-L-ornithine + H2O => Acetate + Ornithine | cytosol | 3.5.1.16 | WP_055471563.1 | -
Ornithine carbamoyltransferase | Carbamoyl phosphate + Ornithine <=> L-Citrulline + H+ + Phosphate | cytosol | 2.1.3.3 | WP_055473784.1 | -
Argininosuccinate synthase | L-Aspartate + ATP + L-Citrulline => AMP + N(omega)-(L-Arginino)succinate + H+ + Diphosphate | cytosol | 6.3.4.5 | WP_055473950.1 | -
Argininosuccinate lyase | N(omega)-(L-Arginino)succinate <=> L-Arginine + Fumarate | cytosol | 4.3.2.1 | WP_055473951.1 | -
Ornithine transaminase | 2-Oxoglutarate + Ornithine => L-Glutamate + L-Glutamate 5-semialdehyde | cytosol | 2.6.1.13 | WP_055470687.1 or WP_055472278.1 | -
L-glutamate 5-semialdehyde dehydratase (spontaneous) | L-Glutamate 5-semialdehyde => 1-Pyrroline-5-carboxylate + H+ + H2O | cytosol | - | none (spontaneous) | -
1-pyrroline-5-carboxylate dehydrogenase | 1-Pyrroline-5-carboxylate + 2 H2O + NAD+ => L-Glutamate + H+ + NADH | cytosol | 1.5.1.12 | WP_055470502.1 or WP_055471999.1 | -
N-acetylglutamate synthase | Acetyl-CoA + L-Glutamate => N-Acetyl-L-glutamate + CoA + H+ | cytosol | 2.3.1.1 | WP_055473947.1 or WP_079101591.1 | -
Acetylglutamate kinase | N-Acetyl-L-glutamate + ATP => N-Acetyl-L-glutamyl 5-phosphate + ADP | cytosol | 2.7.2.8 | - | -
N-acetyl-g-glutamyl-phosphate reductase | N-Acetyl-L-glutamate 5-semialdehyde + NADP+ + Phosphate <=> N-Acetyl-L-glutamyl 5-phosphate + H+ + NADPH | cytosol | 1.2.1.38 | WP_055473946.1 | -
Acetylornithine transaminase | N2-Acetyl-L-ornithine + 2-Oxoglutarate <=> N-Acetyl-L-glutamate 5-semialdehyde + L-Glutamate | cytosol | 2.6.1.11 | WP_055472278.1 or WP_055473948.1 | -
N-acetylornithine deacetylase | N-Acetyl-L-glutamate 5-semialdehyde + H2O => Acetate + L-Glutamate 5-semialdehyde | cytosol | - | WP_055471563.1 | -
Glutamate 5-kinase | ATP + L-Glutamate => ADP + L-Glutamate 5-phosphate | cytosol | 2.7.2.11 | WP_055472443.1 | -
Glutamate-5-semialdehyde dehydrogenase | L-Glutamate 5-phosphate + H+ + NADPH => L-Glutamate 5-semialdehyde + NADP+ + Phosphate | cytosol | 1.2.1.41 | WP_055473534.1 | -
Glutamate 5 semialdehyde dehydrogenase | L-Glutamate 5-phosphate + H+ + NADH => L-Glutamate 5-semialdehyde + NAD+ + Phosphate | cytosol | 1.2.1.41 | WP_055473534.1 | -
2-keto-4-methylthiobutyrate transamination | L-Glutamate + 2-keto-4-methylthiobutyrate => 2-Oxoglutarate + L-Methionine | cytosol | 2.6.1.5, 2.6.1.57 | WP_055470360.1 | -
4-aminobutyrate transaminase | 4-Aminobutanoate + 2-Oxoglutarate => L-Glutamate + Succinic semialdehyde | cytosol | 2.6.1.19 | WP_055470678.1 | -
Succinate-semialdehyde dehydrogenase (NAD) | H2O + NAD+ + Succinic semialdehyde => 2 H+ + NADH + Succinate | cytosol | 1.2.1.24 | WP_055470724.1 or WP_055470832.1 or (WP_055473520.1 and WP_055474031.1) | -
Succinate-semialdehyde dehydrogenase (NADP) | H2O + NADP+ + Succinic semialdehyde => 2 H+ + NADPH + Succinate | cytosol | 1.2.1.79 | WP_055470832.1 or WP_055473520.1 or WP_055474031.1 or (WP_055473520.1 and WP_055474031.1) | -
Putrescine Transaminase | 2-Oxoglutarate + Putrescine => 4-Aminobutanal + L-Glutamate | cytosol | 2.6.1.82 | WP_055472278.1 | -
Aminobutyraldehyde dehydrogenase | 4-Aminobutanal + H2O + NAD+ => 4-Aminobutanoate + 2 H+ + NADH | cytosol | 1.2.1.3 | WP_055471342.1 or WP_055472440.1 or WP_055473729.1 | -
Pyrroline-5-carboxylate reductase | 1-Pyrroline-5-carboxylate + 2 H+ + NADPH => NADP+ + L-Proline | cytosol | 1.5.1.2 | WP_055470225.1 | -
Proline dehydrogenase | FAD + L-Proline => 1-Pyrroline-5-carboxylate + FADH2 + H+ | cytosol | 1.5.99.8 | WP_055470501.1 | -
Pyrroline-5-carboxylate reductase(nadh) | 1-Pyrroline-5-carboxylate + 2 H+ + NADH => NAD+ + L-Proline | cytosol | 1.5.99.8 | WP_055470225.1 | -
Adenosylmethionine decarboxylase | S-Adenosyl-L-methionine + H+ => S-Adenosylmethioninamine + CO2 | cytosol | 4.1.1.50 | - | -
Spermidine synthase | S-Adenosylmethioninamine + Putrescine => 5-Methylthioadenosine + H+ + Spermidine | cytosol | 2.5.1.16 | WP_079101129.1 | -
5  methylthioadenosine phosphorylase | 5-Methylthioadenosine + Phosphate => Adenine + 5-Methylthio-5-deoxy-D-ribose 1-phosphate | cytosol | 2.4.2.28 | WP_055472993.1 | -
5-methylthioribose-1-phosphate isomerase | 5-Methylthio-5-deoxy-D-ribose 1-phosphate <=> 5-Methylthio-5-deoxy-D-ribulose 1-phosphate | cytosol | 5.3.1.23 | WP_079101461.1 | -
5-Methylthio-5-deoxy-D-ribulose 1-phosphate dehydratase | 5-Methylthio-5-deoxy-D-ribulose 1-phosphate => H2O + 2,3-diketo-5-methylthio-1-phosphopentane | cytosol | 4.2.1.109 | - | -
2,3-diketo-5-methylthio-1-phosphopentane degradation reaction | H2O + O2 + 2,3-diketo-5-methylthio-1-phosphopentane => Formate + 2 H+ + Phosphate + 2-keto-4-methylthiobutyrate | cytosol | - | - | -
2,3-diketo-5-methylthio-1-phosphopentane degradation reaction | 3 H2O + 2 NAD+ + 2,3-diketo-5-methylthio-1-phosphopentane => Formate + 4 H+ + 2 NADH + Phosphate + 2-keto-4-methylthiobutyrate | cytosol | - | - | -
Agmatinase | Agmatine + H2O => Putrescine + Urea | cytosol | 3.5.3.11 | WP_055472932.1 | -
Aminopeptidase (pro-gly) | H2O + L-Prolinylglycine => Glycine + L-Proline | cytosol | - | WP_055473297.1 | -
Carbamoyl-phosphate synthase (glutamine-hydrolysing) | 2 ATP + L-Glutamine + H2O + Bicarbonate => 2 ADP + Carbamoyl phosphate + L-Glutamate + 2 H+ + Phosphate | cytosol | 6.3.5.5 | WP_055470436.1 or WP_055470437.1 | -

Subsystem: Arginine and proline metabolism